EMBL GEMs Streptomyces scopuliridis RB72 NRRL B 24574: Transport, Outer Membrane Porin
Organism: Streptomyces scopuliridis RB72 NRRL B 24574
98 reactions and 2 genes.
The model file names no subsystems; reactions are grouped by the subsystem or pathway that their identifiers have in BiGG, VMH, KEGG or MetaCyc, so a group may be only a fragment of its pathway.

reaction | equation | compartment | EC | gene rule | PMID
23cAMP transport via diffusion (extracellular to periplasm) | 2',3'-Cyclic AMP [extracellular space] <-> 2',3'-Cyclic AMP [periplasm] | several | - | - | -
23cCMP transport via diffusion (extracellular to periplasm) | 2',3'-Cyclic CMP [extracellular space] <-> 2',3'-Cyclic CMP [periplasm] | several | - | - | -
23cGMP transport via diffusion (extracellular to periplasm) | 2',3'-Cyclic GMP [extracellular space] <-> 2',3'-Cyclic GMP [periplasm] | several | - | - | -
23cUMP transport via diffusion (extracellular to periplasm) | 2',3'-Cyclic UMP [extracellular space] <-> 2',3'-Cyclic UMP [periplasm] | several | - | - | -
3 hydroxyphenylacetic acid transport via diffusion extracellular to periplasm | 3 Hydroxyphenylacetic acid [extracellular space] <-> 3 Hydroxyphenylacetic acid [periplasm] | several | - | WP_030355050.1 | -
LalaDgluMdap (tripeptide) transport via diffusion (extracellular to periplasm) | L-alanine-D-glutamate-meso-2,6-diaminoheptanedioate [extracellular space] <-> L-alanine-D-glutamate-meso-2,6-diaminoheptanedioate [periplasm] | several | - | - | -
LalaDgluMdapDala (pentapeptide) transport via diffusion (extracellular to periplasm) | L-alanine-D-glutamate-meso-2,6-diaminoheptanedioate-D-alanine [extracellular space] <-> L-alanine-D-glutamate-meso-2,6-diaminoheptanedioate-D-alanine [periplasm] | several | - | - | -
Acetoacetate transport via diffusion (extracellular to periplasm) | Acetoacetate [extracellular space] <-> Acetoacetate [periplasm] | several | - | - | -
Acetate transport via diffusion (extracellular to periplasm) | Acetate [extracellular space] <-> Acetate [periplasm] | several | - | WP_030353016.1 | -
Adenine transport via diffusion (extracellular to periplasm) | Adenine [extracellular space] <-> Adenine [periplasm] | several | - | - | -
AMP transport via diffusion (extracellular to periplasm) | AMP [extracellular space] <-> AMP [periplasm] | several | - | - | -
GlcNAc-anhMurNAc transport via diffusion (extracellular to periplasm) | N-Acetyl-D-glucosamine(anhydrous)N-Acetylmuramic acid [extracellular space] <-> N-Acetyl-D-glucosamine(anhydrous)N-Acetylmuramic acid [periplasm] | several | - | - | -
L-arabinose transport via diffusion (extracellular to periplasm) | L-Arabinose [extracellular space] <-> L-Arabinose [periplasm] | several | - | - | -
L-arginine transport via diffusion (extracellular to periplasm) | L-Arginine [extracellular space] <-> L-Arginine [periplasm] | several | - | - | -
Arsenite transport via diffusion (extracellular to periplasm) | Arsenite [extracellular space] <-> Arsenite [periplasm] | several | - | - | -
Butanesulfonate transport via diffusion (extracellular to periplasm) | Butanesulfonate [extracellular space] <-> Butanesulfonate [periplasm] | several | - | WP_030353016.1 | -
Butyrate transport via diffusion (extracellular to periplasm) | Butyrate (n-C4:0) [extracellular space] <-> Butyrate (n-C4:0) [periplasm] | several | - | WP_030353016.1 | -
Calcium (Ca+2) transport via diffusion (extracellular to periplasm) | Calcium [extracellular space] <-> Calcium [periplasm] | several | 3.6.3.8 | WP_030353016.1 | -
Cadmium (Cd+2) transport via diffusion (extracellular to periplasm) | Cadmium [extracellular space] <-> Cadmium [periplasm] | several | - | WP_030353016.1 | -
Citrate transport via diffusion (extracellular to periplasm) | Citrate [extracellular space] <-> Citrate [periplasm] | several | - | - | -
Cellobiose transport transport via diffusion extracellular to periplasm | Cellobiose [extracellular space] <-> Cellobiose [periplasm] | several | - | WP_030355050.1 | -
Cellobiose transport via permease | Cellobiose [periplasm] -> Cellobiose [cytosol] | several | - | - | -
Chloride (Cl-1) transport via diffusion (extracellular to periplasm) | Chloride [extracellular space] <-> Chloride [periplasm] | several | - | WP_030353016.1 | -
CMP transport via diffusion (extracellular to periplasm) | CMP [extracellular space] <-> CMP [periplasm] | several | - | - | -
CO2 transport via diffusion (extracellular to periplasm) | CO2 [extracellular space] <-> CO2 [periplasm] | several | - | WP_030353016.1 | -
Cobalt (Co+2) transport via diffusion (extracellular to periplasm) | Co2+ [extracellular space] <-> Co2+ [periplasm] | several | - | WP_030353016.1 | -
L-carnitine transport via diffusion (extracellular to periplasm) | L-Carnitine [extracellular space] <-> L-Carnitine [periplasm] | several | - | - | -
Copper (Cu+2) transport via diffusion (extracellular to periplasm) | Cu2+ [extracellular space] <-> Cu2+ [periplasm] | several | - | WP_030353016.1 | -
Copper (Cu+1) transport via diffusion (extracellular to periplasm) | Cu+ [extracellular space] <-> Cu+ [periplasm] | several | - | WP_030353016.1 | -
DAMP transport via diffusion (extracellular to periplasm) | DAMP [extracellular space] <-> DAMP [periplasm] | several | - | - | -
D-arabinose transport via diffusion (extracellular to periplasm) | D Arabinose [extracellular space] <-> D Arabinose [periplasm] | several | - | WP_030355050.1 | -
Decanoate transport via diffusion (extracellular to periplasm) | Decanoate (n-C10:0) [extracellular space] <-> Decanoate (n-C10:0) [periplasm] | several | - | - | -
DCMP transport via diffusion (extracellular to periplasm) | DCMP [extracellular space] <-> DCMP [periplasm] | several | - | - | -
DGMP transport via diffusion (extracellular to periplasm) | DGMP [extracellular space] <-> DGMP [periplasm] | several | - | - | -
Deoxyguanosine transport via diffusion (extracellular to periplasm) | Deoxyguanosine [extracellular space] <-> Deoxyguanosine [periplasm] | several | - | - | -
D-lactate transport via diffusion (extracellular to periplasm) | D-Lactate [extracellular space] <-> D-Lactate [periplasm] | several | - | - | -
DTMP transport via diffusion (extracellular to periplasm) | DTMP [extracellular space] <-> DTMP [periplasm] | several | - | - | -
Ethanesulfonate transport via diffusion (extracellular to periplasm) | Ethanesulfonate [extracellular space] <-> Ethanesulfonate [periplasm] | several | - | WP_030353016.1 | -
Ethanol transport via diffusion (extracellular to periplasm) | Ethanol [extracellular space] <-> Ethanol [periplasm] | several | - | WP_030353016.1 | -
Iron (II) transport via diffusion (extracellular to periplasm) | Fe2+ [extracellular space] <-> Fe2+ [periplasm] | several | - | WP_030353016.1 | -
Iron (III) transport via diffusion (extracellular to periplasm) | Fe3+ [extracellular space] <-> Fe3+ [periplasm] | several | - | WP_030353016.1 | -
Formate transport via diffusion (extracellular to periplasm) | Formate [extracellular space] <-> Formate [periplasm] | several | - | WP_030353016.1 | -
Fumarate transport via diffusion (extracellular to periplasm) | Fumarate [extracellular space] <-> Fumarate [periplasm] | several | - | - | -
Glycero-3-phosphoethanolamine transport via diffusion (extracellular to periplasm) | Sn-Glycero-3-phosphoethanolamine [extracellular space] <-> Sn-Glycero-3-phosphoethanolamine [periplasm] | several | - | - | -
Glycero-3-phospho-1-inositol transport via diffusion (extracellular to periplasm) | Sn-Glycero-3-phospho-1-inositol [extracellular space] <-> Sn-Glycero-3-phospho-1-inositol [periplasm] | several | - | - | -
D-galactose transport via diffusion (extracellular to periplasm) | D-Galactose [extracellular space] <-> D-Galactose [periplasm] | several | - | - | -
Glucose transport via diffusion (extracellular to periplasm) | D-Glucose [extracellular space] <-> D-Glucose [periplasm] | several | - | - | -
D-glucuronat transport via diffusion (extracellular to periplasm) | D-Glucuronate [extracellular space] <-> D-Glucuronate [periplasm] | several | - | WP_030353016.1 | -
L-glutamine transport via diffusion (extracellular to periplasm) | L-Glutamine [extracellular space] <-> L-Glutamine [periplasm] | several | - | - | -
Glycine betaine transport via diffusion (extracellular to periplasm) | Glycine betaine [extracellular space] <-> Glycine betaine [periplasm] | several | - | - | -
Glycerol transport via diffusion (extracellular to periplasm) | Glycerol [extracellular space] <-> Glycerol [periplasm] | several | - | WP_030353016.1 | -
GMP transport via diffusion (extracellular to periplasm) | GMP [extracellular space] <-> GMP [periplasm] | several | - | - | -
Guanosine transport via diffusion (extracellular to periplasm) | Guanosine [extracellular space] <-> Guanosine [periplasm] | several | - | - | -
Glutathione transport via diffusion (extracellular to periplasm) | Reduced glutathione [extracellular space] <-> Reduced glutathione [periplasm] | several | - | - | -
H2O transport via diffusion (extracellular to periplasm) | H2O [extracellular space] <-> H2O [periplasm] | several | - | WP_030353016.1 (can also be spontaneous) | -
Hydrogen transport via diffusion (extracellular to periplasm) | H2 [extracellular space] <-> H2 [periplasm] | several | - | WP_030353016.1 | -
Proton transport via diffusion (extracellular to periplasm) | H+ [extracellular space] <-> H+ [periplasm] | several | - | WP_030353016.1 | -
Hypoxanthine transport via diffusion (extracellular to periplasm) | Hypoxanthine [extracellular space] <-> Hypoxanthine [periplasm] | several | - | WP_030353016.1 | -
Citrate transport via diffusion extracellular to periplasm | Isocitrate [extracellular space] <-> Isocitrate [periplasm] | several | - | - | -
L-isoleucine transport via diffusion (extracellular to periplasm) | L-Isoleucine [extracellular space] <-> L-Isoleucine [periplasm] | several | - | WP_030353016.1 | -
IMP transport via diffusion (extracellular to periplasm) | IMP [extracellular space] <-> IMP [periplasm] | several | - | - | -
Isethionate transport via diffusion (extracellular to periplasm) | Isethionic acid [extracellular space] <-> Isethionic acid [periplasm] | several | - | WP_030353016.1 | -
Potassium transport via diffusion (extracellular to periplasm) | Potassium [extracellular space] <-> Potassium [periplasm] | several | - | WP_030353016.1 | -
L-leucine transport via diffusion (extracellular to periplasm) | L-Leucine [extracellular space] <-> L-Leucine [periplasm] | several | - | WP_030353016.1 | -
L-lactate transport via diffusion (extracellular to periplasm) | L-Lactate [extracellular space] <-> L-Lactate [periplasm] | several | - | - | -
L-lysine transport via diffusion (extracellular to periplasm) | L-Lysine [extracellular space] <-> L-Lysine [periplasm] | several | - | WP_030353016.1 | -
D-Malate transport via diffusion (extracellular to periplasm) | D-Malate [extracellular space] <-> D-Malate [periplasm] | several | - | - | -
Methanol transport via diffusion (extracellular to periplasm) | Methanol [extracellular space] <-> Methanol [periplasm] | several | - | WP_030353016.1 | -
Magnesium (Mg+2) transport via diffusion (extracellular to periplasm) | Magnesium [extracellular space] <-> Magnesium [periplasm] | several | - | WP_030353016.1 | -
Manganese (Mn+2) transport via diffusion (extracellular to periplasm) | Mn2+ [extracellular space] <-> Mn2+ [periplasm] | several | - | WP_030353016.1 | -
Methanesulfonate transport via diffusion (extracellular to periplasm) | Methanesulfonate [extracellular space] <-> Methanesulfonate [periplasm] | several | - | WP_030353016.1 | -
Sodium transport via diffusion (extracellular to periplasm) | Sodium [extracellular space] <-> Sodium [periplasm] | several | - | WP_030353016.1 | -
Ammonia transport via diffusion (extracellular to periplasm) | Ammonium [extracellular space] <-> Ammonium [periplasm] | several | - | WP_030353016.1 (can also be spontaneous) | -
Nickel transport via diffusion (extracellular to periplasm) | Nickel [extracellular space] <-> Nickel [periplasm] | several | - | WP_030353016.1 | -
Nitrite transport via diffusion (extracellular to periplasm) | Nitrite [extracellular space] <-> Nitrite [periplasm] | several | - | WP_030353016.1 | -
Nitrate transport via diffusion (extracellular to periplasm) | Nitrate [extracellular space] <-> Nitrate [periplasm] | several | - | WP_030353016.1 | -
Oxaloacetate transport via diffusion extracellular to periplasm | Oxaloacetate [extracellular space] <-> Oxaloacetate [periplasm] | several | 5.3.2.2 | - | -
Octanoate transport via diffusion (extracellular to periplasm) | Octanoate (n-C8:0) [extracellular space] <-> Octanoate (n-C8:0) [periplasm] | several | - | - | -
Orotate transport via diffusion (extracellular to periplasm) | Orotate [extracellular space] <-> Orotate [periplasm] | several | - | - | -
Phosphate transport via diffusion (extracellular to periplasm) | Phosphate [extracellular space] <-> Phosphate [periplasm] | several | - | WP_030353016.1 | -
Propionate transport via diffusion | Propionate (n-C3:0) [extracellular space] <-> Propionate (n-C3:0) [periplasm] | several | - | WP_030353016.1 | -
L-Prolinylglycine transport via diffusion (extracellular to periplasm) | L-Prolinylglycine [extracellular space] <-> L-Prolinylglycine [periplasm] | several | - | - | -
Putrescine transport via diffusion (extracellular to periplasm) | Putrescine [extracellular space] <-> Putrescine [periplasm] | several | - | - | -
Pyruvate transport via diffusion (extracellular to periplasm) | Pyruvate [extracellular space] <-> Pyruvate [periplasm] | several | - | WP_030353016.1 | -
Raffinose transport transport via diffusion extracellular to periplasm | Raffinose [extracellular space] <-> Raffinose [periplasm] | several | - | WP_030355050.1 | -
Ribose transport via diffusion (extracellular to periplasm) | D-Ribose [extracellular space] <-> D-Ribose [periplasm] | several | - | - | -
Salicin transport transport via diffusion extracellular to periplasm | Salicin [extracellular space] <-> Salicin [periplasm] | several | - | WP_030355050.1 | -
Shikimate transport via diffusion (extracellular to periplasm) | Shikimate [extracellular space] <-> Shikimate [periplasm] | several | - | - | -
Sulfate transport via diffusion (extracellular to periplasm) | Sulfate [extracellular space] <-> Sulfate [periplasm] | several | - | WP_030353016.1 | -
Succinate transport via diffusion (extracellular to periplasm) | Succinate [extracellular space] <-> Succinate [periplasm] | several | - | - | -
Sulfoaceate transport via diffusion (extracellular to periplasm) | Sulfoacetate [extracellular space] <-> Sulfoacetate [periplasm] | several | - | WP_030353016.1 | -
D-tartrate transport via diffusion (extracellular to periplasm) | D-tartrate [extracellular space] <-> D-tartrate [periplasm] | several | - | - | -
Taurine transport via diffusion (extracellular to periplasm) | Taurine [extracellular space] <-> Taurine [periplasm] | several | - | WP_030353016.1 | -
UMP transport via diffusion (extracellular to periplasm) | UMP [extracellular space] <-> UMP [periplasm] | several | - | - | -
L-valine transport via diffusion (extracellular to periplasm) | L-Valine [extracellular space] <-> L-Valine [periplasm] | several | - | WP_030353016.1 | -
XMP transport via diffusion (extracellular to periplasm) | Xanthosine 5'-phosphate [extracellular space] <-> Xanthosine 5'-phosphate [periplasm] | several | - | - | -
Xanthosine transport via diffusion (extracellular to periplasm) | Xanthosine [extracellular space] <-> Xanthosine [periplasm] | several | - | - | -
Zinc (Zn+2) transport via diffusion (extracellular to periplasm) | Zinc [extracellular space] <-> Zinc [periplasm] | several | - | WP_030353016.1 | -

Genes: WP_030355050.1, WP_030353016.1